KDO(2)-lipid A biosynthesis in Litorivita pollutaquae

Class: Glycolipid biosynthesis. Proteins placed by automatic annotation (unreviewed entries).

Other members. Genes: acpP (DI396_00985, A0A2V4MWS4)
